Organism: Ananas comosus
Source: MapMan bin assignment (PLAZA 5.0)

Genes assigned to this bin (1):
- Aco025769

MapMan bin: Cell cycle organisation > mitosis and meiosis > metaphase to anaphase transition > Anaphase-Promoting Complex/Cyclosome (APC/C)-dependent ubiquitination > APC/C E3 ubiquitin protein ligase complex > arc lamp subcomplex > component APC7
Identifier: 13.3.3.1.1.2.3
Parent bin: Cell cycle organisation > mitosis and meiosis > metaphase to anaphase transition > Anaphase-Promoting Complex/Cyclosome (APC/C)-dependent ubiquitination > APC/C E3 ubiquitin protein ligase complex > arc lamp subcomplex
